# Secondary metabolism > terpenoids > carotenoid biosynthesis > xanthophylls > zeaxanthin epoxidase (ZEP)

Organism: Chenopodium quinoa
Source: MapMan bin assignment (PLAZA 5.0)

Genes assigned to this bin (2):
- AUR62001926
- AUR62003884

Identifier: 9.1.6.2.3
Parent bin: Secondary metabolism > terpenoids > carotenoid biosynthesis > xanthophylls
